Valine, leucine and isoleucine degradation - Babesia bovis
KEGG pathway bbo00280
Organism: Babesia bovis (Eukaryotes > Protists > Alveolates > Apicomplexans)
Genes are placed on KEGG's reference pathway by orthology. The organism may not use every step.
Class: Metabolism > Amino acid metabolism

## Reactions
4-Methyl-2-oxopentanoate + Thiamin diphosphate => 3-Methyl-1-hydroxybutyl-ThPP. 4-Methyl-2-oxopentanoate + Thiamin diphosphate <=> 3-Methyl-1-hydroxybutyl-ThPP + CO2 (R07601, EC 1.2.4.4). Catalysed by 2-oxoisovalerate dehydrogenase E1 component subunit alpha: BBOV_III008200; 2-oxoisovalerate dehydrogenase E1 component subunit beta: BBOV_IV008190.
3-Methyl-1-hydroxybutyl-ThPP + Enzyme N6-(lipoyl)lysine <=> [Dihydrolipoyllysine-residue (2-methylpropanoyl)transferase] S-(3-methylbutanoyl)dihydrolipoyllysine + Thiamin diphosphate (R07602, EC 1.2.4.4). Catalysed by 2-oxoisovalerate dehydrogenase E1 component subunit alpha: BBOV_III008200; 2-oxoisovalerate dehydrogenase E1 component subunit beta: BBOV_IV008190.
[Dihydrolipoyllysine-residue (2-methylpropanoyl)transferase] S-(3-methylbutanoyl)dihydrolipoyllysine => 3-Methylbutanoyl-CoA + Enzyme N6-(dihydrolipoyl)lysine. 3-Methylbutanoyl-CoA + Enzyme N6-(dihydrolipoyl)lysine <=> CoA + [Dihydrolipoyllysine-residue (2-methylpropanoyl)transferase] S-(3-methylbutanoyl)dihydrolipoyllysine (R04097, EC 2.3.1.168). Catalysed by 2-oxoisovalerate dehydrogenase E2 component (dihydrolipoyl transacylase): BBOV_II001300.
Enzyme N6-(dihydrolipoyl)lysine => Enzyme N6-(lipoyl)lysine. Enzyme N6-(dihydrolipoyl)lysine + NAD+ <=> Enzyme N6-(lipoyl)lysine + NADH + H+ (R07618, EC 1.8.1.4). Catalysed by dihydrolipoyl dehydrogenase: BBOV_IV007190.
3-Methyl-2-oxobutanoic acid + Thiamin diphosphate => 2-Methyl-1-hydroxypropyl-ThPP. 3-Methyl-2-oxobutanoic acid + Thiamin diphosphate <=> 2-Methyl-1-hydroxypropyl-ThPP + CO2 (R07599, EC 1.2.4.4). Catalysed by 2-oxoisovalerate dehydrogenase E1 component subunit alpha: BBOV_III008200; 2-oxoisovalerate dehydrogenase E1 component subunit beta: BBOV_IV008190.
2-Methyl-1-hydroxypropyl-ThPP + Enzyme N6-(lipoyl)lysine <=> [Dihydrolipoyllysine-residue (2-methylpropanoyl)transferase] S-(2-methylpropanoyl)dihydrolipoyllysine + Thiamin diphosphate (R07600, EC 1.2.4.4). Catalysed by 2-oxoisovalerate dehydrogenase E1 component subunit alpha: BBOV_III008200; 2-oxoisovalerate dehydrogenase E1 component subunit beta: BBOV_IV008190.
(S)-3-Methyl-2-oxopentanoic acid + Thiamin diphosphate => 2-Methyl-1-hydroxybutyl-ThPP. (S)-3-Methyl-2-oxopentanoic acid + Thiamin diphosphate <=> 2-Methyl-1-hydroxybutyl-ThPP + CO2 (R07603, EC 1.2.4.4). Catalysed by 2-oxoisovalerate dehydrogenase E1 component subunit alpha: BBOV_III008200; 2-oxoisovalerate dehydrogenase E1 component subunit beta: BBOV_IV008190.
Enzyme N6-(lipoyl)lysine + 2-Methyl-1-hydroxybutyl-ThPP => [Dihydrolipoyllysine-residue (2-methylpropanoyl)transferase] S-(2-methylbutanoyl)dihydrolipoyllysine + Thiamin diphosphate. 2-Methyl-1-hydroxybutyl-ThPP + Enzyme N6-(lipoyl)lysine <=> [Dihydrolipoyllysine-residue (2-methylpropanoyl)transferase] S-(2-methylbutanoyl)dihydrolipoyllysine + Thiamin diphosphate (R07604, EC 1.2.4.4). Catalysed by 2-oxoisovalerate dehydrogenase E1 component subunit alpha: BBOV_III008200; 2-oxoisovalerate dehydrogenase E1 component subunit beta: BBOV_IV008190.
[Dihydrolipoyllysine-residue (2-methylpropanoyl)transferase] S-(2-methylbutanoyl)dihydrolipoyllysine => (S)-2-Methylbutanoyl-CoA + Enzyme N6-(dihydrolipoyl)lysine. (S)-2-Methylbutanoyl-CoA + Enzyme N6-(dihydrolipoyl)lysine <=> CoA + [Dihydrolipoyllysine-residue (2-methylpropanoyl)transferase] S-(2-methylbutanoyl)dihydrolipoyllysine (R03174, EC 2.3.1.168). Catalysed by 2-oxoisovalerate dehydrogenase E2 component (dihydrolipoyl transacylase): BBOV_II001300.
Acetyl-CoA <=> Acetoacetyl-CoA. 2 Acetyl-CoA <=> CoA + Acetoacetyl-CoA (R00238, EC 2.3.1.9). Catalysed by acetyl-CoA C-acetyltransferase: BBOV_I002980.
[Dihydrolipoyllysine-residue (2-methylpropanoyl)transferase] S-(2-methylpropanoyl)dihydrolipoyllysine => 2-Methylpropanoyl-CoA + Enzyme N6-(dihydrolipoyl)lysine. 2-Methylpropanoyl-CoA + Enzyme N6-(dihydrolipoyl)lysine <=> CoA + [Dihydrolipoyllysine-residue (2-methylpropanoyl)transferase] S-(2-methylpropanoyl)dihydrolipoyllysine (R02662, EC 2.3.1.168). Catalysed by 2-oxoisovalerate dehydrogenase E2 component (dihydrolipoyl transacylase): BBOV_II001300.
(S)-3-Hydroxyisobutyryl-CoA => (S)-3-Hydroxyisobutyrate. (S)-3-Hydroxyisobutyryl-CoA + H2O <=> CoA + (S)-3-Hydroxyisobutyrate (R05064, EC 3.1.2.4). Catalysed by 3-hydroxyisobutyryl-CoA hydrolase: BBOV_IV007650.
